Pathway: Cyanoamino acid metabolism - Nocardia otitidiscaviarum
KEGG pathway nod00460
Organism: Nocardia otitidiscaviarum (Prokaryotes > Bacteria > Actinomycetota > Nocardia)
Genes are placed on KEGG's reference pathway by orthology. The organism may not use every step.
Class: Metabolism > Metabolism of other amino acids

[Reactions]
alpha-Aminopropiononitrile => Alanine. alpha-Aminopropiononitrile + 2 H2O <=> Alanine + Ammonia (R03542, EC 3.5.5.1). Catalysed by nitrilase: FOH10_26450, FOH10_26435.
gamma-Amino-gamma-cyanobutanoate => Glutamate. gamma-Amino-gamma-cyanobutanoate + 2 H2O <=> Glutamate + Ammonia (R01887, EC 3.5.5.1). Catalysed by nitrilase: FOH10_26450, FOH10_26435.
L-Asparagine => L-Aspartate. L-Asparagine + H2O <=> L-Aspartate + Ammonia (R00485, EC 3.5.1.1). Catalysed by L-asparaginase: FOH10_15430.
3-Cyano-L-alanine => gamma-Glutamyl-beta-cyanoalanine. 3-Cyano-L-alanine + L-Glutamate <=> gamma-Glutamyl-beta-cyanoalanine + H2O (R03970, EC 2.3.2.2). Catalysed by gamma-glutamyltranspeptidase / glutathione hydrolase: FOH10_17090.
3-Aminopropiononitrile => gamma-Glutamyl-beta-aminopropiononitrile. 3-Aminopropiononitrile + L-Glutamate <=> gamma-Glutamyl-beta-aminopropiononitrile + H2O (R03971, EC 2.3.2.2). Catalysed by gamma-glutamyltranspeptidase / glutathione hydrolase: FOH10_17090.
Dhurrin => (S)-4-Hydroxymandelonitrile. Dhurrin + H2O <=> (S)-4-Hydroxymandelonitrile + beta-D-Glucose (R10035, EC 3.2.1.21). Catalysed by beta-glucosidase: FOH10_09905; beta-glucosidase: FOH10_14025, FOH10_14030.
Glycine <=> L-Serine. 5,10-Methylenetetrahydrofolate + Glycine + H2O <=> Tetrahydrofolate + L-Serine (R00945, EC 2.1.2.1). Catalysed by glycine hydroxymethyltransferase: FOH10_02460, FOH10_33750.
Prunasin => Mandelonitrile. Prunasin + H2O <=> Mandelonitrile + D-Glucose (R02558, EC 3.2.1.21). Catalysed by beta-glucosidase: FOH10_09905; beta-glucosidase: FOH10_14025, FOH10_14030.
Amygdalin => Prunasin. Prunasin + D-Glucose <=> Amygdalin + H2O (R02985, EC 3.2.1.21). Catalysed by beta-glucosidase: FOH10_09905; beta-glucosidase: FOH10_14025, FOH10_14030.
Lotaustralin => (2R)-2-Hydroxy-2-methylbutanenitrile. Lotaustralin + H2O <=> (2R)-2-Hydroxy-2-methylbutanenitrile + beta-D-Glucose (R10039, EC 3.2.1.21). Catalysed by beta-glucosidase: FOH10_09905; beta-glucosidase: FOH10_14025, FOH10_14030.
Linamarin => Acetone cyanohydrin. Linamarin + H2O <=> Acetone cyanohydrin + beta-D-Glucose (R10040, EC 3.2.1.21). Catalysed by beta-glucosidase: FOH10_09905; beta-glucosidase: FOH10_14025, FOH10_14030.
